Heparan sulfate biosynthesis in Gasterosteus aculeatus aculeatus

Class: Glycan metabolism. Proteins placed by automatic annotation (unreviewed entries).

Member: [heparan sulfate]-glucosamine N-sulfotransferase (EC 2.8.2.8). Genes: ENSGACG00000018023.2 (G3Q1R7)
  alpha-D-glucosaminyl-[heparan sulfate](n) + 3'-phosphoadenylyl sulfate = N-sulfo-alpha-D-glucosaminyl-[heparan sulfate](n) + adenosine 3',5'-bisphosphate + 2 H(+) [RHEA:21980]
Member: protein xylosyltransferase (EC 2.4.2.26). Genes: ENSGACG00000013264.2 (G3PIW7), ENSGACG00000014935.2 (G3PQ18), ENSGACG00000019187.2 (G3Q660)
  L-seryl-[protein] + UDP-alpha-D-xylose = 3-O-(beta-D-xylosyl)-L-seryl-[protein] + UDP + H(+) [RHEA:50192]
Other members. Genes: ENSGACG00000002458.2 (G3ND18), ENSGACG00000018022.2 (G3Q1R3)
